# Pinene, camphor and geraniol degradation - Nitrosomonas europaea
KEGG pathway neu00907
Organism: Nitrosomonas europaea (Prokaryotes > Bacteria > Betaproteobacteria > Nitrosomonas)
The steps and any description are KEGG's general ones. This genome's genes are matched to them by orthology.
Class: Metabolism > Metabolism of terpenoids and polyketides

[Reactions]
7-Methyl-3-oxo-6-octenoyl-CoA => 5-Methylhex-4-enoyl-CoA. 7-Methyl-3-oxo-6-octenoyl-CoA + CoA <=> 5-Methylhex-4-enoyl-CoA + Acetyl-CoA (R08091, EC 2.3.1.16). Catalysed by acetyl-CoA acyltransferase: NE1527.
5-Methyl-3-oxo-4-hexenoyl-CoA => 3-Methylcrotonyl-CoA. 5-Methyl-3-oxo-4-hexenoyl-CoA + CoA <=> 3-Methylcrotonyl-CoA + Acetyl-CoA (R08095, EC 2.3.1.16). Catalysed by acetyl-CoA acyltransferase: NE1527.
